EMBL GEMs Simonsiella muelleri ATCC 29453: Pyruvate metabolism
Organism: Simonsiella muelleri ATCC 29453
6 reactions and 5 genes.
The model file names no subsystems; reactions are grouped by the subsystem or pathway that their identifiers have in BiGG, VMH, KEGG or MetaCyc, so a group may be only a fragment of its pathway.

1. Acetate kinase, EC 2.7.2.15
   Acetate + ATP ⇌ Acetyl phosphate + ADP  (cytosol)
   Genes: WP_002641598.1

2. Phosphotransacetylase, EC 2.3.1.8
   Acetyl-CoA + Phosphate ⇌ Acetyl phosphate + CoA  (cytosol)
   Genes: WP_002642530.1

3. Alcohol dehydrogenase (ethanol), EC 1.1.1.71
   Ethanol + NAD+ ⇌ Acetaldehyde + H+ + NADH  (cytosol)
   Genes: WP_002641456.1

4. D-Lactaldehyde NAD+ oxidoreductase (glutathione-formylating)
   Reduced glutathione + D-Lactaldehyde + NAD+ ⇌ H+ + (R)-S-Lactoylglutathione + NADH  (cytosol)

5. Oxaloacetate decarboxylase, EC 4.1.1.3
   H+ + Oxaloacetate → CO2 + Pyruvate  (cytosol)
   Genes: WP_002641764.1

6. Succinyl-CoA:acetate CoA transferase, EC 2.8.3.18
   Acetate + Succinyl-CoA ⇌ Acetyl-CoA + Succinate  (cytosol)
   Genes: WP_002641913.1

Genes: WP_002641598.1, WP_002641456.1, WP_002641764.1, WP_002642530.1, WP_002641913.1